EMBL GEMs Leptotrichia trevisanii DSM 22070: Sulfur metabolism
Organism: Leptotrichia trevisanii DSM 22070
3 reactions.
The model file names no subsystems; reactions are grouped by the subsystem or pathway that their identifiers have in BiGG, VMH, KEGG or MetaCyc, so a group may be only a fragment of its pathway.

1. Adenosine 5'-phosphosulfate reductase;, EC 1.8.4.10
   Adenosine 5'-phosphosulfate + Reduced thioredoxin -> AMP + 2 H+ + Sulfite + Oxidized thioredoxin  (cytosol)

2. Sulfite reductase (ferredoxin dependent)
   8 H+ + Sulfite + 3 Ferredoxin (reduced form 4:2) -> 3 H2O + Hydrogen sulfide + 3 Ferredoxin (oxidized form 4:2)  (cytosol)

3. Thiosulfate Reductase, EC 2.8.1.3
   2 Reduced glutathione + Thiosulfate <-> Oxidized glutathione + Hydrogen sulfide + Sulfite  (cytosol)